Vancomycin resistance - Pseudoxanthomonas suwonensis 11-1
KEGG pathway psu01502
Organism: Pseudoxanthomonas suwonensis 11-1 (Prokaryotes > Bacteria > other Gammaproteobacteria > Pseudoxanthomonas)
Projected from a reference pathway through KEGG orthologs, so not all of it need apply to this organism.
Class: Human Diseases > Drug resistance: antimicrobial

Vancomycin (VCM) is a glycopeptide antibiotic agent that inhibits the synthesis of peptidolgycan in the production of bacterial cell walls. It is active in most Gram-positive bacteria and acts by binding to the D-Ala-D-Ala C-terminus of pentapeptide, thus blocking the addition of subunits to the peptidoglycan backbone. The resistance to VCM was first described among enterococci in the late 1980s in Europe. Subsequently, vancomycin-resistant enteococci (VRE) have been observed in many countries. The genes encoding resistance are carried on plasmids that can tranfer themselves from cell to cell and on tranponsons that can jump from plamids to the chromosome. Up to now, at least six resistance operon types are characterized, namely VanA, VanB, VanC, VanD, VanE and VanG. The VanA and VanB operons are detected on plasmids or in the chromosome, whereas the rest are found in the chromosome. In addition, Streptomyces, which is non-pathogenic, non-glycopeptide-producing actinomycete, also shows high-level resistance to VCM. In Streptomyces, novel genes (vanK and vanJ) are characterized with no counterparts found in the resistance clusters of pathogenic bacteria. The expression of vancomycin resistance pathway is induced by the VanS-VanR two component system, and D-Ala-D-Lac or D-Ala-D-Ser dipsipeptides are formed in place of D-Ala-D-Ala dipeptide. Thus, VCM cannot bind to pentadepsipeptide[D-Lac] or pentadepsipeptide[D-Ser]. The D-Ala-D-Lac variation shows high levels of resistance to VCM, especially in VanA type, wheras the D-Ala-D-Ser variation shows low levels of resistance. The modified pepidoglycan can interact with cross-linking enzymes (PBPs), thus cell wall is successfully formed.

## Genes
  Psesu_2550: D-Ala-D-Ala dipeptidase [K08641; EC 3.4.13.22]
  Psesu_0641: D-alanine/D-alanine ligase [K01921; EC 6.3.2.4]
  Psesu_0292: alanine racemase [K01775; EC 5.1.1.1]
  Psesu_0636: UDP-N-acetylmuramoylalanyl-D-glutamyl-2,6-diaminopimelate/D-alanyl-D-alanyl ligase [K01929; EC 6.3.2.10]
  Psesu_0637: phospho-N-acetylmuramoyl-pentapeptide-transferase [K01000; EC 2.7.8.13]
  Psesu_0639: UDP-N-acetylglucosamine--N-acetylmuramyl-(pentapeptide) pyrophosphoryl-undecaprenol N-acetylglucosamine transferase [K02563; EC 2.4.1.227]
  Psesu_2141: peptidase M15B and M15C DD-carboxypeptidase VanY/endolysin [K07260; EC 3.4.17.14]
